Protoporphyrin-IX biosynthesis in Plasmodium ovale

Class: Porphyrin-containing compound metabolism. Proteins placed by automatic annotation (unreviewed entries).

Sub-pathway: 5-aminolevulinate from glycine
Step 1 of 1: 5-aminolevulinate synthase (EC 2.3.1.37). Genes: ALAS (POCGH01_14070600, A0A1D3UAU7)
  succinyl-CoA + glycine + H(+) = 5-aminolevulinate + CO2 + CoA [RHEA:12921]

Sub-pathway: coproporphyrinogen-III from 5-aminolevulinate
Step 1 of 4: porphobilinogen synthase (EC 4.2.1.24). Genes: PBGS (POCGH01_12074600, A0A1D3TLN6)
  2 5-aminolevulinate = porphobilinogen + 2 H2O + H(+) [RHEA:24064]
Step 3 of 4: uroporphyrinogen-III synthase (EC 4.2.1.75). Genes: PocGH01_14072200 (POCGH01_14072200, A0A1D3UB26)
  hydroxymethylbilane = uroporphyrinogen III + H2O [RHEA:18965]

Not placed at a step:
Other members. Genes: CPO (POCGH01_09048600, A0A1D3TII2), UROD (POCGH01_11049400, A0A1D3TJP6)
